One subsystem of AGORA2 Brachyspira aalborgi 513A, a genome-scale metabolic model of Brachyspira aalborgi 513A, version 2.01: 6 reactions and 6 genes.

reaction | equation | compartment | EC | gene rule | PMID
glycogen synthase (ADPGlc) | ADP alpha-D-glucoside(2-) → ADP + Glycogen + H+ | cytosol | 2.4.1.21 | Brachyspira_aalborgi_513A__.RAST.CDS.863 or Brachyspira_aalborgi_513A__.RAST.CDS.2228 | -
glycogen phosphorylase | Glycogen + phosphate → D-Glucose 1-phosphate | cytosol | - | Brachyspira_aalborgi_513A__.RAST.CDS.1679 | -
Glucose-1-phosphate cytidylyltransferase (EC 2.7.7.33) | CTP + D-Glucose 1-phosphate + H+ ⇌ CDPglucose + Diphosphate | cytosol | 2.7.7.33 | Brachyspira_aalborgi_513A__.RAST.CDS.134 | -
maltose-6-phosphate hydrolase | H2O + Maltose 6-phosphate → D-Glucose 6-phosphate + D-glucose | cytosol | 3.2.1.122 | Brachyspira_aalborgi_513A__.RAST.CDS.165 | -
maltose O-acetyltransferase | Acetyl-CoA + Maltose ⇌ Acetyl-maltose + CoA | cytosol | 2.3.1.79 | Brachyspira_aalborgi_513A__.RAST.CDS.2134 | -
trehalose-6-phosphate hydrolase | H2O + alpha,alpha-Trehalose 6-phosphate → D-Glucose 6-phosphate + D-glucose | cytosol | 3.2.1.93 | - | -

Subsystem: Starch and sucrose metabolism